Organism: Salibaculum griseiflavum. Proteins placed by automatic annotation (unreviewed entries).

Sub-pathway: protoheme from protoporphyrin-IX
Step 1 of 1: protoporphyrin ferrochelatase (EC 4.98.1.1); coproporphyrin ferrochelatase (EC 4.99.1.9). Genes: hemH (DFK10_08265, A0A2V1P3E6)
  heme b + 2 H(+) = protoporphyrin IX + Fe(2+) [RHEA:22584]
  Fe-coproporphyrin III + 2 H(+) = coproporphyrin III + Fe(2+) [RHEA:49572]

Pathway: protoheme biosynthesis (porphyrin-containing compound metabolism) in Salibaculum griseiflavum.
